L-alanine degradation via dehydrogenase pathway in Vagococcus teuberi

Class: Amino-acid degradation. Proteins placed by automatic annotation (unreviewed entries).

Sub-pathway: NH(3) and pyruvate from L-alanine
Step 1 of 1: alanine dehydrogenase (EC 1.4.1.1). Genes: BHY08_07010 (A0A1J0A6N0)
  L-alanine + NAD(+) + H2O = pyruvate + NH4(+) + NADH + H(+) [RHEA:18405]
